Organism: Peptoniphilus indolicus ATCC 29427. Proteins placed by automatic annotation (unreviewed entries).

Sub-pathway: FAD from FMN
Step 1 of 1: FAD synthase (EC 2.7.7.2); riboflavin kinase (EC 2.7.1.26). Genes: ribF (HMPREF9129_1720, G4D5P0)
  FMN + ATP + H(+) = FAD + diphosphate [RHEA:17237]
  riboflavin + ATP = FMN + ADP + H(+) [RHEA:14357]

Pathway: FAD biosynthesis (cofactor biosynthesis) in Peptoniphilus indolicus ATCC 29427.
